Pathway: Riboflavin metabolism - Marinobacter salarius
KEGG pathway msr00740
Organism: Marinobacter salarius (Prokaryotes > Bacteria > other Gammaproteobacteria > Marinobacter)
Genes are placed on KEGG's reference pathway by orthology. The organism may not use every step.
Class: Metabolism > Metabolism of cofactors and vitamins

Riboflavin biosynthesis, plants and bacteria, GTP => riboflavin/FMN/FAD (module M00125, partly present):
1. GTP => 2,5-Diamino-6-(5-phospho-D-ribosylamino)pyrimidin-4(3H)-one. GTP + 4 H2O <=> Formate + 2,5-Diamino-6-(5-phospho-D-ribosylamino)pyrimidin-4(3H)-one + 2 Orthophosphate (R00425, EC 3.5.4.25). Catalysed by 3,4-dihydroxy 2-butanone 4-phosphate synthase / GTP cyclohydrolase II: AU15_17940.
2. 2,5-Diamino-6-(5-phospho-D-ribosylamino)pyrimidin-4(3H)-one => 5-Amino-6-(5'-phosphoribosylamino)uracil. 2,5-Diamino-6-(5-phospho-D-ribosylamino)pyrimidin-4(3H)-one + H2O <=> 5-Amino-6-(5'-phosphoribosylamino)uracil + Ammonia (R03459, EC 3.5.4.26). Catalysed by diaminohydroxyphosphoribosylaminopyrimidine deaminase / 5-amino-6-(5-phosphoribosylamino)uracil reductase: ribD (AU15_17935).
3. 5-Amino-6-(5'-phosphoribosylamino)uracil => 5-Amino-6-(5'-phospho-D-ribitylamino)uracil. 5-Amino-6-(5'-phospho-D-ribitylamino)uracil + NADP+ <=> 5-Amino-6-(5'-phosphoribosylamino)uracil + NADPH + H+ (R03458, EC 1.1.1.193). Catalysed by diaminohydroxyphosphoribosylaminopyrimidine deaminase / 5-amino-6-(5-phosphoribosylamino)uracil reductase: ribD.
4. 5-Amino-6-(5'-phospho-D-ribitylamino)uracil => 5-Amino-6-(1-D-ribitylamino)uracil. Reaction R07280. No gene is listed for this step.
5. New starting compound: D-Ribulose 5-phosphate => L-3,4-Dihydroxybutan-2-one 4-phosphate. D-Ribulose 5-phosphate <=> L-3,4-Dihydroxybutan-2-one 4-phosphate + Formate (R07281, EC 4.1.99.12). Catalysed by 3,4-dihydroxy 2-butanone 4-phosphate synthase / GTP cyclohydrolase II: AU15_17940.
6. 5-Amino-6-(1-D-ribitylamino)uracil + L-3,4-Dihydroxybutan-2-one 4-phosphate => 6,7-Dimethyl-8-(D-ribityl)lumazine. 5-Amino-6-(1-D-ribitylamino)uracil + L-3,4-Dihydroxybutan-2-one 4-phosphate <=> 6,7-Dimethyl-8-(D-ribityl)lumazine + 2 H2O + Orthophosphate (R04457, EC 2.5.1.78). Catalysed by 6,7-dimethyl-8-ribityllumazine synthase: ribH (AU15_17945).
7. 6,7-Dimethyl-8-(D-ribityl)lumazine => Riboflavin. 2 6,7-Dimethyl-8-(D-ribityl)lumazine <=> Riboflavin + 5-Amino-6-(1-D-ribitylamino)uracil (R00066, EC 2.5.1.9). Catalysed by riboflavin synthase: AU15_10170.
8. Riboflavin => FMN. ATP + Riboflavin <=> ADP + FMN (R00549, EC 2.7.1.26). Catalysed by riboflavin kinase / FMN adenylyltransferase: AU15_18025.
9. FMN => FAD. ATP + FMN <=> Diphosphate + FAD (R00161, EC 2.7.7.2). Catalysed by riboflavin kinase / FMN adenylyltransferase: AU15_18025.

Further reactions:
Reduced FMN => Dimethylbenzimidazole. Reduced FMN + Oxygen <=> Dimethylbenzimidazole + D-Erythrose 4-phosphate + H2O (R09083, EC 1.13.11.79). Catalysed by 5,6-dimethylbenzimidazole synthase: AU15_14630.
Dimethylallyl phosphate + Reduced FMN => Prenylated FMNH2. Dimethylallyl phosphate + Reduced FMN <=> Prenylated FMNH2 + Orthophosphate (R11225, EC 2.5.1.129). Catalysed by flavin prenyltransferase: AU15_08570.
Dimethylallyl diphosphate => Dimethylallyl phosphate. Dimethylallyl diphosphate + H2O <=> Dimethylallyl phosphate + Orthophosphate (R12896, EC 3.6.1.-). Catalysed by ADP-ribose diphosphatase: AU15_21160.
